Streptomyces lincolnensis xbl1

Carbohydrate-active enzymes of this genome, by CAZy family (locus or protein name [GenBank protein]).
Taxonomy ID: 1915
Lineage: cellular organisms; Bacteria; Bacillati; Actinomycetota; Actinomycetes; Kitasatosporales; Streptomycetaceae; Streptomyces
Glycoside Hydrolases (GH) in 217 proteins; GlycosylTransferases (GT) in 81 proteins; Polysaccharide Lyases (PL) in 22 proteins; Carbohydrate Esterases (CE) in 23 proteins; Auxiliary Activitys (AA) in 6 proteins; Carbohydrate-Binding Modules (CBM) in 82 proteins

GH1
  ACLD9V_44110 [YCN81204.1]
  ACLD9V_17270 [YCN76257.1]
  ACLD9V_01210 [YCN73271.1]
  ACLD9V_15665 [YCN75955.1]
GH2
  ACLD9V_35950 [YCN79708.1]
  ACLD9V_38175 [YCN80125.1]
  ACLD9V_41545 [YCN80743.1]
  ACLD9V_03640 [YCN73728.1]
  ACLD9V_34655 [YCN79462.1]
  ACLD9V_39590 [YCN80380.1]
GH2+CBMnc+GH2
  ACLD9V_36930 [YCN79894.1]
GH3
  ACLD9V_30490 [YCN78685.1]
  ACLD9V_34970 [YCN79525.1]
  ACLD9V_27735 [YCN78170.1]
  ACLD9V_07170 [YCN74383.1]
  ACLD9V_08195 [YCN74572.1]
  ACLD9V_43750 [YCN81139.1]
  ACLD9V_34985 (fragment) [YCN81578.1]
  ACLD9V_14675 [YCN75775.1]
  ACLD9V_17025 [YCN76212.1]
GH3+CBM2
  ACLD9V_36370 [YCN79783.1]
GH3+CBM6
  ACLD9V_33035 [YCN79160.1]
  ACLD9V_18105 [YCN76412.1]
GH4
  ACLD9V_16520 [YCN76117.1]
  ACLD9V_38205 [YCN80131.1]
GH5
  ACLD9V_34975 [YCN79526.1]
  ACLD9V_03870 [YCN73770.1]
  ACLD9V_41835 [YCN80795.1]
GH5+CBM2
  ACLD9V_06735 [YCN74301.1]
  ACLD9V_20415 [YCN76832.1]
GH6
  ACLD9V_17460 [YCN76291.1]
  ACLD9V_08885 [YCN81330.1]
  ACLD9V_31450 [YCN78862.1]
GH6+CBM3
  ACLD9V_36375 [YCN79784.1]
GH10
  ACLD9V_08435 [YCN74617.1]
GH10+CBM13
  ACLD9V_07225 [YCN74393.1]
GH10+CBM13+GH62
  ACLD9V_24510 [YCN77577.1]
GH10+CBM2
  ACLD9V_27745 [YCN78172.1]
GH11
  ACLD9V_43580 [YCN81107.1]
GH12
  ACLD9V_03475 [YCN73698.1]
  ACLD9V_33070 [YCN79167.1]
GH12+CBM2
  ACLD9V_36365 [YCN79782.1]
GH13
  ACLD9V_31780 [YCN78924.1]
  ACLD9V_31775 (TreS) [YCN78923.1]
  ACLD9V_02405 (fragment) [YCN73495.1]
  ACLD9V_02410 (TreS) [YCN73496.1]
  ACLD9V_13715 [YCN75601.1]
  ACLD9V_23610 [YCN77417.1]
  ACLD9V_35430 (TreY) [YCN79608.1]
  ACLD9V_03455 [YCN73694.1]
  ACLD9V_06740 [YCN74302.1]
  ACLD9V_13720 [YCN75602.1]
GH13+CBM41+CBM41+CBM48+GH13
  ACLD9V_13705 (PulA) [YCN75599.1]
GH15
  ACLD9V_11000 [YCN81351.1]
  ACLD9V_05400 [YCN74053.1]
  ACLD9V_03110 [YCN73631.1]
  ACLD9V_04110 [YCN73812.1]
  ACLD9V_11305 [YCN75145.1]
GH16
  ACLD9V_36505 [YCN79809.1]
GH16+CBM6
  ACLD9V_38110 [YCN80113.1]
GH18
  ACLD9V_26790 [YCN77996.1]
  ACLD9V_08795 [YCN74684.1]
GH19
  ACLD9V_02940 [YCN73600.1]
GH20
  ACLD9V_28420 [YCN78298.1]
  ACLD9V_39630 [YCN81627.1]
  ACLD9V_17975 [YCN76386.1]
GH23
  ACLD9V_21535 [YCN81451.1]
GH25
  ACLD9V_11380 [YCN75160.1]
  ACLD9V_43100 [YCN81021.1]
  ACLD9V_31920 [YCN78950.1]
GH27+CBM35
  ACLD9V_02670 [YCN73546.1]
GH28
  ACLD9V_35815 [YCN79682.1]
GH29
  ACLD9V_04595 [YCN73901.1]
  ACLD9V_39635 [YCN80388.1]
  ACLD9V_38215 [YCN80133.1]
GH30
  ACLD9V_17525 [YCN76304.1]
  ACLD9V_13710 [YCN75600.1]
GH30+CBM13
  ACLD9V_42415 [YCN80894.1]
  ACLD9V_04750 [YCN73929.1]
GH30+CBM32+CBM32
  ACLD9V_43760 [YCN81141.1]
GH31
  ACLD9V_18095 (YicI) [YCN76410.1]
  ACLD9V_33080 [YCN79169.1]
  ACLD9V_08585 [YCN74643.1]
GH32
  ACLD9V_02130 [YCN73441.1]
  ACLD9V_43755 [YCN81140.1]
  ACLD9V_43385 [YCN81069.1]
  ACLD9V_02110 [YCN73437.1]
GH32+CBM38
  ACLD9V_43725 [YCN81134.1]
GH33
  ACLD9V_15625 [YCN75948.1]
  ACLD9V_37620 [YCN80020.1]
GH35
  ACLD9V_12595 [YCN75391.1]
  ACLD9V_41020 [YCN80645.1]
  ACLD9V_14840 [YCN75808.1]
  ACLD9V_14015 [YCN75658.1]
  ACLD9V_41025 [YCN80646.1]
GH36
  ACLD9V_40885 [YCN81636.1]
  ACLD9V_38865 [YCN81615.1]
GH38
  ACLD9V_43510 [YCN81094.1]
  ACLD9V_35010 [YCN79532.1]
  ACLD9V_38210 [YCN80132.1]
GH39
  ACLD9V_10680 [YCN75032.1]
  ACLD9V_18935 [YCN76562.1]
GH39+CBM35+CBM35+CBM35
  ACLD9V_07390 [YCN74426.1]
  ACLD9V_06440 [YCN74246.1]
GH39+CBM35+CBMnc+CBM35
  ACLD9V_40910 [YCN80624.1]
GH42
  ACLD9V_42420 [YCN80895.1]
  ACLD9V_04510 [YCN73884.1]
  ACLD9V_44340 [YCN81243.1]
  ACLD9V_33060 [YCN79165.1]
  ACLD9V_40690 [YCN80583.1]
  ACLD9V_34540 [YCN79442.1]
GH43
  ACLD9V_01710 [YCN81277.1]
  ACLD9V_14850 [YCN75810.1]
  ACLD9V_14785 [YCN75797.1]
  ACLD9V_35865 [YCN79691.1]
GH43+CBM13
  ACLD9V_36110 [YCN79738.1]
  ACLD9V_35870 [YCN79692.1]
  ACLD9V_14780 [YCN75796.1]
GH43+CBM35+CBM35
  ACLD9V_03665 [YCN73733.1]
GH43+CBM42
  ACLD9V_39945 [YCN80446.1]
  ACLD9V_19665 [YCN76687.1]
  ACLD9V_35205 [YCN79566.1]
  ACLD9V_36105 [YCN79737.1]
GH43+CBM91
  ACLD9V_44105 [YCN81203.1]
  ACLD9V_08455 [YCN74620.1]
  ACLD9V_35770 [YCN79673.1]
  ACLD9V_11670 [YCN75217.1]
GH43+GH43
  ACLD9V_01775 [YCN73373.1]
  ACLD9V_11615 [YCN75206.1]
GH51
  ACLD9V_09665 [YCN74843.1]
  ACLD9V_14845 [YCN75809.1]
  ACLD9V_06040 [YCN74173.1]
GH53
  ACLD9V_04745 [YCN73928.1]
  ACLD9V_26910 [YCN78017.1]
  ACLD9V_03685 [YCN73737.1]
GH63
  ACLD9V_07365 [YCN74421.1]
  ACLD9V_15465 [YCN75922.1]
GH64
  ACLD9V_43230 [YCN81045.1]
GH65
  ACLD9V_42135 [YCN80845.1]
  ACLD9V_42555 [YCN80920.1]
GH67
  ACLD9V_34550 [YCN79444.1]
GH74
  ACLD9V_03645 [YCN73729.1]
  ACLD9V_33055 [YCN79164.1]
GH74+CBM2
  ACLD9V_37560 [YCN80010.1]
GH75
  ACLD9V_04260 [YCN73836.1]
  ACLD9V_37585 [YCN80015.1]
GH77
  ACLD9V_16455 (MalQ) [YCN76104.1]
GH78
  ACLD9V_41135 [YCN80666.1]
  ACLD9V_40380 [YCN80526.1]
  ACLD9V_40255 (fragment) [YCN80502.1]
GH84
  ACLD9V_35025 [YCN81579.1]
GH88
  ACLD9V_43640 [YCN81118.1]
GH92
  ACLD9V_26130 [YCN77870.1]
GH95
  ACLD9V_43630 [YCN81116.1]
  ACLD9V_02665 [YCN73545.1]
  ACLD9V_33065 [YCN79166.1]
  ACLD9V_01725 [YCN73364.1]
GH97
  ACLD9V_23400 [YCN77378.1]
  ACLD9V_43635 [YCN81117.1]
GH106
  ACLD9V_05640 [YCN74097.1]
GH114
  ACLD9V_13460 [YCN75554.1]
GH115
  ACLD9V_06710 [YCN81309.1]
GH121
  ACLD9V_04785 [YCN73936.1]
GH127
  ACLD9V_04760 [YCN73931.1]
GH135
  ACLD9V_13465 [YCN75555.1]
GH136
  ACLD9V_03095 [YCN73628.1]
  ACLD9V_03935 [YCN73782.1]
GH141
  ACLD9V_43270 [YCN81051.1]
GH141+CBM108
  ACLD9V_01310 (fragment) [YCN73287.1]
GH146
  ACLD9V_06620 [YCN74281.1]
  ACLD9V_04755 [YCN73930.1]
GH154
  ACLD9V_35885 [YCN79695.1]
  ACLD9V_43200 [YCN81040.1]
GH171
  ACLD9V_10440 [YCN74985.1]
GH176
  ACLD9V_15470 [YCN75923.1]
  ACLD9V_03460 [YCN73695.1]
  ACLD9V_33710 [YCN81569.1]
GH178
  ACLD9V_14225 [YCN75692.1]
GH184
  ACLD9V_29910 [YCN78578.1]
GHnc
  ACLD9V_14290 [YCN75705.1]
  ACLD9V_28110 [YCN78243.1]
  ACLD9V_16790 [YCN76166.1]
  ACLD9V_16610 [YCN76134.1]
  ACLD9V_21725 [YCN77081.1]
  ACLD9V_12480 [YCN75371.1]
  ACLD9V_06745 [YCN74303.1]
  ACLD9V_30130 [YCN78617.1]
  ACLD9V_00470 [YCN73155.1]
  ACLD9V_06930 (MltG) (fragment) [YCN74336.1]
  ACLD9V_01910 [YCN73400.1]
  ACLD9V_17145 [YCN76234.1]
  ACLD9V_11165 [YCN75117.1]
  ACLD9V_00865 [YCN73216.1]
GHnc+CBM50
  ACLD9V_18855 [YCN76548.1]
  ACLD9V_10875 [YCN75068.1]
  ACLD9V_39565 [YCN80375.1]
GT1
  ACLD9V_41860 [YCN81649.1]
  ACLD9V_04805 [YCN73940.1]
  ACLD9V_29550 [YCN78509.1]
  ACLD9V_31650 [YCN78898.1]
  ACLD9V_40880 (fragment) [YCN80620.1]
  ACLD9V_41845 [YCN80797.1]
  ACLD9V_35530 (MgT) [YCN79627.1]
GT2
  ACLD9V_17615 [YCN76321.1]
  ACLD9V_29005 [YCN78406.1]
  ACLD9V_18195 [YCN76427.1]
  ACLD9V_43935 [YCN81171.1]
  ACLD9V_18190 [YCN76426.1]
  ACLD9V_22460 [YCN77209.1]
  ACLD9V_28535 [YCN78321.1]
  ACLD9V_17450 [YCN76289.1]
  ACLD9V_34625 [YCN79456.1]
  ACLD9V_10660 [YCN75028.1]
  ACLD9V_34255 [YCN79387.1]
  ACLD9V_16010 [YCN76022.1]
  ACLD9V_34250 [YCN79386.1]
  ACLD9V_28520 [YCN78318.1]
  ACLD9V_16340 [YCN76083.1]
  ACLD9V_18185 [YCN76425.1]
  ACLD9V_05225 [YCN74019.1]
  ACLD9V_03075 [YCN73625.1]
  ACLD9V_31440 [YCN78860.1]
  ACLD9V_29015 [YCN78408.1]
  ACLD9V_08770 [YCN74679.1]
  ACLD9V_16055 [YCN76030.1]
  ACLD9V_05525 [YCN74075.1]
  ACLD9V_25290 [YCN77719.1]
  ACLD9V_35095 [YCN79545.1]
  ACLD9V_18500 [YCN76485.1]
  ACLD9V_36095 [YCN79735.1]
  ACLD9V_41725 [YCN80775.1]
GT4
  ACLD9V_37970 [YCN80087.1]
  ACLD9V_11015 [YCN75093.1]
  ACLD9V_31670 (fragment) [YCN78902.1]
  ACLD9V_08710 [YCN74667.1]
  ACLD9V_09255 [YCN74773.1]
  ACLD9V_13230 [YCN75510.1]
  ACLD9V_14235 [YCN75694.1]
  ACLD9V_08715 [YCN74668.1]
  ACLD9V_39580 (GlgA) [YCN80378.1]
  ACLD9V_43860 [YCN81158.1]
  ACLD9V_24630 [YCN81481.1]
  ACLD9V_14920 [YCN75823.1]
  ACLD9V_34500 [YCN79434.1]
  ACLD9V_01515 [YCN73327.1]
  ACLD9V_16775 [YCN76164.1]
  ACLD9V_13475 (PelF) [YCN75557.1]
  ACLD9V_21085 (MshA) [YCN76958.1]
  ACLD9V_16750 [YCN76159.1]
  ACLD9V_30115 (fragment) [YCN78614.1]
  ACLD9V_43900 [YCN81165.1]
GT8
  ACLD9V_28500 [YCN78314.1]
GT20
  ACLD9V_20770 [YCN76901.1]
GT28
  ACLD9V_12975 (MurG) [YCN75465.1]
GT35
  ACLD9V_31790 [YCN78926.1]
GT39
  ACLD9V_06540 [YCN74265.1]
  ACLD9V_19165 [YCN76603.1]
GT51
  ACLD9V_29380 [YCN78475.1]
  ACLD9V_25365 [YCN77733.1]
  ACLD9V_23015 [YCN77311.1]
  ACLD9V_17685 [YCN76332.1]
GT81
  ACLD9V_20765 [YCN76900.1]
GT87
  ACLD9V_14350 [YCN75717.1]
  ACLD9V_04445 [YCN73871.1]
GT89
  ACLD9V_16835 [YCN76175.1]
GT119
  ACLD9V_23255 [YCN77356.1]
  ACLD9V_16140 (RodA) [YCN76047.1]
  ACLD9V_12980 (FtsW) [YCN75466.1]
  ACLD9V_30905 [YCN78761.1]
GT121
  ACLD9V_16760 [YCN76161.1]
GTnc
  ACLD9V_28710 [YCN78353.1]
  ACLD9V_10665 [YCN75029.1]
  ACLD9V_38780 [YCN80239.1]
  ACLD9V_25700 [YCN77794.1]
  ACLD9V_10820 [YCN75059.1]
  ACLD9V_18435 [YCN76472.1]
PL1
  ACLD9V_11685 [YCN75220.1]
  ACLD9V_11650 [YCN75213.1]
  ACLD9V_11635 [YCN75210.1]
  ACLD9V_23865 [YCN77459.1]
PL1+CE8
  ACLD9V_11665 [YCN75216.1]
  ACLD9V_21365 [YCN77014.1]
PL3
  ACLD9V_11605 [YCN75204.1]
  ACLD9V_03470 [YCN73697.1]
  ACLD9V_06520 [YCN74262.1]
PL4
  ACLD9V_35875 [YCN79693.1]
PL7
  ACLD9V_15105 [YCN75858.1]
PL8
  ACLD9V_32375 [YCN79040.1]
PL9
  ACLD9V_03670 [YCN73734.1]
  ACLD9V_11610 [YCN75205.1]
  ACLD9V_39875 [YCN80432.1]
  ACLD9V_23405 [YCN77379.1]
  ACLD9V_11625 [YCN75208.1]
PL11
  ACLD9V_37555 [YCN80009.1]
PL12
  ACLD9V_43885 [YCN81163.1]
PL26
  ACLD9V_09320 [YCN74784.1]
PL38
  ACLD9V_43650 [YCN81120.1]
PL42
  ACLD9V_41180 [YCN80675.1]
CE1+CBM2
  ACLD9V_06515 [YCN74261.1]
CE4
  ACLD9V_24295 [YCN77538.1]
  ACLD9V_31880 [YCN78943.1]
  ACLD9V_40385 [YCN80527.1]
  ACLD9V_39770 [YCN80413.1]
CE4+GT2
  ACLD9V_18060 [YCN76403.1]
CE5
  ACLD9V_43140 [YCN81028.1]
CE7
  ACLD9V_34515 [YCN79437.1]
  ACLD9V_04390 [YCN73860.1]
CE8
  ACLD9V_11645 [YCN75212.1]
  ACLD9V_11640 [YCN75211.1]
CE9
  ACLD9V_20795 (NagA) [YCN76906.1]
CE12
  ACLD9V_11655 [YCN75214.1]
  ACLD9V_03675 [YCN73735.1]
  ACLD9V_03680 [YCN73736.1]
  ACLD9V_35880 [YCN79694.1]
CE14
  ACLD9V_01440 [YCN73312.1]
  ACLD9V_29850 (MshB) [YCN78566.1]
  ACLD9V_28980 (McA) [YCN81531.1]
CEnc+CEnc
  ACLD9V_05550 [YCN74080.1]
AA10
  ACLD9V_00810 [YCN73208.1]
  ACLD9V_10725 [YCN75041.1]
  ACLD9V_17425 [YCN76285.1]
  ACLD9V_35310 [YCN79584.1]
AA10+CBM2
  ACLD9V_36380 [YCN79785.1]
  ACLD9V_34510 [YCN79436.1]
CBM2
  ACLD9V_00805 [YCN73207.1]
  ACLD9V_35990 [YCN79715.1]
CBM2+GH18
  ACLD9V_31260 [YCN78825.1]
CBM2+GH48
  ACLD9V_37565 [YCN80011.1]
CBM2+GH6
  ACLD9V_37570 [YCN80012.1]
CBM3+GHnc
  ACLD9V_34635 [YCN79458.1]
CBM4+GH9
  ACLD9V_41550 [YCN80744.1]
CBM6
  ACLD9V_37735 [YCN80043.1]
CBM11+GH3
  ACLD9V_32335 [YCN79032.1]
CBM13
  ACLD9V_03655 [YCN73731.1]
CBM13+CEnc
  ACLD9V_07220 [YCN81314.1]
CBM13+GH43
  ACLD9V_04790 [YCN73937.1]
CBM13+GH62
  ACLD9V_07230 [YCN74394.1]
CBM13+GH74
  ACLD9V_24505 [YCN77576.1]
CBM16+GH18
  ACLD9V_29235 [YCN78450.1]
CBM32
  ACLD9V_43175 [YCN81035.1]
CBM32+CBM13+GH29
  ACLD9V_01275 [YCN73284.1]
CBM32+GH53
  ACLD9V_03660 [YCN73732.1]
CBM35
  ACLD9V_20805 [YCN76908.1]
CBM42
  ACLD9V_11935 [YCN75268.1]
  ACLD9V_24515 [YCN77578.1]
CBM48+GH13
  ACLD9V_35405 (TreZ) [YCN79603.1]
  ACLD9V_02385 (GlgX) [YCN73491.1]
  ACLD9V_31855 (GlgX) [YCN78938.1]
  ACLD9V_35435 (GlgX) [YCN79609.1]
  ACLD9V_31765 (GlgB) [YCN78921.1]
  ACLD9V_02420 (GlgB) [YCN73498.1]
CBM50
  ACLD9V_18860 [YCN81432.1]
  ACLD9V_38870 [YCN80255.1]
CBM50+GHnc
  ACLD9V_26940 [YCN78023.1]
CBM63
  ACLD9V_15100 [YCN75857.1]
  ACLD9V_03650 [YCN73730.1]
CBMnc
  ACLD9V_41525 [YCN80740.1]
  ACLD9V_18660 [YCN76515.1]
  ACLD9V_21645 [YCN77066.1]
  ACLD9V_41575 [YCN80749.1]
  ACLD9V_08200 [YCN74573.1]
CBMnc+GH92
  ACLD9V_34555 (fragment) [YCN81575.1]